# Cell cycle organisation > mitosis and meiosis > meiotic recombination > meiotic double strand break initiation > meiotic topoisomerase-VI complex > component b/MTOP6b

Organism: Aegilops tauschii
Source: MapMan bin assignment (PLAZA 5.0)

Genes assigned to this bin (1):
- AET7Gv20996300

Identifier: 13.3.5.2.1.2
Parent bin: Cell cycle organisation > mitosis and meiosis > meiotic recombination > meiotic double strand break initiation > meiotic topoisomerase-VI complex
